Organism: Candidatus Pantoea deserta. Proteins placed by automatic annotation (unreviewed entries).

Sub-pathway: adenosylcobalamin from cob(II)yrinate a,c-diamide
Step 2 of 7: corrinoid adenosyltransferase (EC 2.5.1.17). Genes: cobO (BBB56_07340, A0A3N4P3H1)
  2 cob(II)alamin + reduced [electron-transfer flavoprotein] + 2 ATP = 2 adenosylcob(III)alamin + 2 triphosphate + oxidized [electron-transfer flavoprotein] + 3 H(+) [RHEA:28671]
  2 cob(II)yrinate a,c diamide + reduced [electron-transfer flavoprotein] + 2 ATP = 2 adenosylcob(III)yrinate a,c-diamide + 2 triphosphate + oxidized [electron-transfer flavoprotein] + 3 H(+) [RHEA:11528]

Sub-pathway: precorrin-2 from uroporphyrinogen III
Step 1 of 1: uroporphyrinogen-III C-methyltransferase (EC 2.1.1.107); precorrin-2 dehydrogenase (EC 1.3.1.76); sirohydrochlorin ferrochelatase (EC 4.99.1.4). Genes: cobA (BBB56_08935, A0A3N4NZP2), cobA (BBB56_14755, A0A3N4P5I3)
  uroporphyrinogen III + 2 S-adenosyl-L-methionine = precorrin-2 + 2 S-adenosyl-L-homocysteine + H(+) [RHEA:32459]
  precorrin-2 + NAD(+) = sirohydrochlorin + NADH + 2 H(+) [RHEA:15613]
  siroheme + 2 H(+) = sirohydrochlorin + Fe(2+) [RHEA:24360]

Pathway: adenosylcobalamin biosynthesis (cofactor biosynthesis) in Candidatus Pantoea deserta.
